Phospholipid biosynthesis in Candidatus Promineifilum breve Cfx-K

Genome GCF_900066015.1 (Chloroflexota); 4 of 8 orthologous groups present.

- PlsC, 1-acyl-sn-glycerol-3-phosphate acyltransferase (COG0204; EC 2.3.1.51): CFX0092_RS06465 (WP_095042741.1, 221 aa), CFX0092_RS09745 (WP_095043341.1, 238 aa), CFX0092_RS11935 (WP_095043753.1, 252 aa), CFX0092_RS13905 (WP_095044116.1, 240 aa)
  a 1-acyl-sn-glycero-3-phosphate + an acyl-CoA = a 1,2-diacyl-sn-glycero-3-phosphate + CoA
- Cls, Phosphatidylserine/phosphatidylglycerophosphate/cardiolipin synthase (COG1502; EC 2.7.8.8): CFX0092_RS04195 (WP_095042328.1, 809 aa), CFX0092_RS08655 (WP_095043142.1, 433 aa)
  a CDP-1,2-diacyl-sn-glycerol + L-serine = a 1,2-diacyl-sn-glycero-3-phospho-L-serine + CMP + H(+)
- PgsA, Phosphatidylglycerophosphate synthase (COG0558; EC 2.7.8.5): CFX0092_RS12705 (WP_095043898.1, 207 aa), CFX0092_RS15215 (WP_157913217.1, 396 aa)
  a CDP-1,2-diacyl-sn-glycerol + sn-glycerol 3-phosphate = a 1,2-diacyl-sn-glycero-3-phospho-(1'-sn-glycero-3'-phosphate) + CMP + H(+)
- PgpB, Membrane-associated phospholipid phosphatase (COG0671; EC 3.1.3.27): CFX0092_RS13455 (WP_095044033.1, 329 aa)
  a 1,2-diacyl-sn-glycero-3-phospho-(1'-sn-glycero-3'-phosphate) + H2O = a 1,2-diacyl-sn-glycero-3-phospho-(1'-sn-glycerol) + phosphate
Not found in this genome: PlsB (COG2937), CdsA (COG0575), Psd (COG0688), PgpA (COG1267)
